Organism: Solanum tuberosum
Source: MapMan bin assignment (PLAZA 5.0)

Genes assigned to this bin (1):
- PGSC0003DMG400002592

MapMan bin: Lipid metabolism > lipid degradation > phospholipase activities > phospholipase D activities > phospholipase D (PLD-epsilon)
Identifier: 5.7.2.4.4
Parent bin: Lipid metabolism > lipid degradation > phospholipase activities > phospholipase D activities
